# Bacterial secretion system - Gemmatimonas groenlandica
KEGG pathway ggr03070
Organism: Gemmatimonas groenlandica (Prokaryotes > Bacteria > Gemmatimonadota > Gemmatimonas)
Projected from a reference pathway through KEGG orthologs, so not all of it need apply to this organism.
Only part of this genome's gene assignments is listed here.
Class: Environmental Information Processing > Membrane transport

Gram-negative bacteria secrete a wide range of proteins whose functions include biogenesis of organelles, such as pilli and flagella, nutrient acquisition, virulence, and efflux of drugs and other toxins. Six distinct secretion systems have been shown to mediate protein export through the inner and outer membranes of Gram-negative bacteria. These pathways are highly conserved throughout the Gram-negative bacterial species. In Gram-positive bacteria, secreted proteins are commonly translocated across the single membrane by the Sec pathway or the two-arginine (Tat) pathway.

Genes:
gspG (HKW67_04000): general secretion pathway protein G [K02456]
secA (HKW67_04525): preprotein translocase subunit SecA [K03070; EC 7.4.2.8]
secD (HKW67_06285): preprotein translocase subunit SecD [K03072]
secE (HKW67_10620): preprotein translocase subunit SecE [K03073]
secF (HKW67_06280): preprotein translocase subunit SecF [K03074]
secG (HKW67_05670): preprotein translocase subunit SecG [K03075]
secY (HKW67_10415): preprotein translocase subunit SecY [K03076]
ffh (HKW67_02655): signal recognition particle subunit SRP54 [K03106; EC 3.6.5.4]
ftsY (HKW67_07135): fused signal recognition particle receptor [K03110]
tatC (HKW67_04640): sec-independent protein translocase protein TatC [K03118]
yajC (HKW67_11845): preprotein translocase subunit YajC [K03210]
yidC (HKW67_15755): YidC/Oxa1 family membrane protein insertase [K03217]
tssI (HKW67_15990): type VI secretion system secreted protein VgrG [K11904]
tssH (HKW67_15995): type VI secretion system protein VasG [K11907]
